Tricarboxylic acid cycle in endosymbiont of Galathealinum brachiosum

Class: Carbohydrate metabolism. Proteins placed by automatic annotation (unreviewed entries).

Sub-pathway: succinate from succinyl-CoA (ligase route)
Step 1 of 1: succinate--CoA ligase (ADP-forming) (EC 6.2.1.5); succinate--CoA ligase (GDP-forming) (EC 6.2.1.4). Genes: sucD (DIZ80_08670, A0A370DBS6), sucC (DIZ80_08675, A0A370DBS7)
  succinate + ATP + CoA = succinyl-CoA + ADP + phosphate [RHEA:17661]
  GTP + succinate + CoA = succinyl-CoA + GDP + phosphate [RHEA:22120]

Sub-pathway: fumarate from succinate (eukaryal route)
Step 1 of 1: succinate dehydrogenase (EC 1.3.5.1). Genes: sdhA (DIZ80_07405, A0A370DGD1)
  a quinone + succinate = fumarate + a quinol [RHEA:40523]

Sub-pathway: (S)-malate from fumarate
Step 1 of 1: fumarate hydratase (EC 4.2.1.2). Genes: aspA (DIZ80_01330, A0A370DMK5)
  (S)-malate = fumarate + H2O [RHEA:12460]

Sub-pathway: oxaloacetate from (S)-malate (quinone route)
Step 1 of 1: malate dehydrogenase (quinone) (EC 1.1.5.4). Genes: DIZ80_03875 (A0A370DKD9)
  (S)-malate + a quinone = a quinol + oxaloacetate [RHEA:46012]

Sub-pathway: isocitrate from oxaloacetate
Step 1 of 2: citrate synthase (unknown stereospecificity) (EC 2.3.3.16); citrate (Si)-synthase (EC 2.3.3.1). Genes: gltA (DIZ80_16605, A0A370D6E4)
  oxaloacetate + acetyl-CoA + H2O = citrate + CoA + H(+) [RHEA:16845]
Step 2 of 2: aconitate hydratase (EC 4.2.1.3); 2-methylisocitrate dehydratase (EC 4.2.1.99). Genes: acnB (DIZ80_01395, A0A370DL38)
  citrate = D-threo-isocitrate [RHEA:10336]
  (2S,3R)-3-hydroxybutane-1,2,3-tricarboxylate = 2-methyl-cis-aconitate + H2O [RHEA:17941]

Not placed at a step:
Other members. Genes: sdhD (DIZ80_07410, A0A370DGI8)
